# Nucleotide metabolism > purines > ribonucleotide (RN) anabolism > aminoimidazole RN synthase

Organism: Aquilegia oxysepala
Source: MapMan bin assignment (PLAZA 5.0)

Genes assigned to this bin (1):
- Aqoxy5G00145

Identifier: 6.1.1.5
Parent bin: Nucleotide metabolism > purines > ribonucleotide (RN) anabolism
